Organism: Aliidiomarina shirensis. Proteins placed by automatic annotation (unreviewed entries).

Sub-pathway: menaquinol from 1,4-dihydroxy-2-naphthoate
Step 2 of 2: demethylmenaquinone methyltransferase (EC 2.1.1.163); 2-methoxy-6-polyprenyl-1,4-benzoquinol methylase (EC 2.1.1.201). Genes: ubiE (CWE13_08050, A0A432WTF5)
  a 2-demethylmenaquinol + S-adenosyl-L-methionine = a menaquinol + S-adenosyl-L-homocysteine + H(+) [RHEA:42640]
  a 2-methoxy-6-(all-trans-polyprenyl)benzene-1,4-diol + S-adenosyl-L-methionine = a 5-methoxy-2-methyl-3-(all-trans-polyprenyl)benzene-1,4-diol + S-adenosyl-L-homocysteine + H(+) [RHEA:28286]

Not placed at a step:
Other members. Genes: CWE13_09830 (A0A432WR00)

Pathway: menaquinone biosynthesis (quinol/quinone metabolism) in Aliidiomarina shirensis.
